Riboflavin biosynthesis in Eubacterium barkeri

Class: Cofactor biosynthesis. Proteins placed by automatic annotation (unreviewed entries).

Sub-pathway: 2-hydroxy-3-oxobutyl phosphate from D-ribulose 5-phosphate
Step 1 of 1: 3,4-dihydroxy-2-butanone-4-phosphate synthase (EC 4.1.99.12); GTP cyclohydrolase II (EC 3.5.4.25). Genes: ribBA (SAMN04488579_11277, A0A1H3G5E0)
  D-ribulose 5-phosphate = (2S)-2-hydroxy-3-oxobutyl phosphate + formate + H(+) [RHEA:18457]
  GTP + 4 H2O = 2,5-diamino-6-hydroxy-4-(5-phosphoribosylamino)-pyrimidine + formate + 2 phosphate + 3 H(+) [RHEA:23704]

Sub-pathway: 5-amino-6-(D-ribitylamino)uracil from GTP
Step 2 of 4: diaminohydroxyphosphoribosylaminopyrimidine deaminase (EC 3.5.4.26); 5-amino-6-(5-phosphoribosylamino)uracil reductase (EC 1.1.1.193). Genes: SAMN04488579_11279 (A0A1H3G322)
  2,5-diamino-6-hydroxy-4-(5-phosphoribosylamino)-pyrimidine + H2O + H(+) = 5-amino-6-(5-phospho-D-ribosylamino)uracil + NH4(+) [RHEA:21868]
  5-amino-6-(5-phospho-D-ribitylamino)uracil + NADP(+) = 5-amino-6-(5-phospho-D-ribosylamino)uracil + NADPH + H(+) [RHEA:17845]

Sub-pathway: riboflavin from 2-hydroxy-3-oxobutyl phosphate and 5-amino-6-(D-ribitylamino)uracil
Step 1 of 2: 6,7-dimethyl-8-ribityllumazine synthase (EC 2.5.1.78). Genes: ribH (SAMN04488579_11276, A0A1H3G3Q9)
  (2S)-2-hydroxy-3-oxobutyl phosphate + 5-amino-6-(D-ribitylamino)uracil = 6,7-dimethyl-8-(1-D-ribityl)lumazine + phosphate + 2 H2O + H(+) [RHEA:26152]
